Organism: Treponema ruminis. Proteins placed by automatic annotation (unreviewed entries).

Sub-pathway: D-alanine from L-alanine
Step 1 of 1: alanine racemase (EC 5.1.1.1). Genes: HNP76_000935 (A0A7W8G822), HNP76_001815 (A0A7W8LMG1)
  L-alanine = D-alanine [RHEA:20249]

Pathway: D-alanine biosynthesis (amino-acid biosynthesis) in Treponema ruminis.
